Adenosylcobalamin biosynthesis in Sulfitobacter delicatus

Class: Cofactor biosynthesis. Proteins placed by automatic annotation (unreviewed entries).

Sub-pathway: adenosylcobalamin from cob(II)yrinate a,c-diamide
Step 2 of 7: corrinoid adenosyltransferase (EC 2.5.1.17). Genes: SAMN04489759_10178 (A0A1G7HCT7)
  2 cob(II)yrinate a,c diamide + reduced [electron-transfer flavoprotein] + 2 ATP = 2 adenosylcob(III)yrinate a,c-diamide + 2 triphosphate + oxidized [electron-transfer flavoprotein] + 3 H(+) [RHEA:11528]
  2 cob(II)alamin + reduced [electron-transfer flavoprotein] + 2 ATP = 2 adenosylcob(III)alamin + 2 triphosphate + oxidized [electron-transfer flavoprotein] + 3 H(+) [RHEA:28671]
Step 2 of 7: corrinoid adenosyltransferase (EC 2.5.1.17). Genes: SAMN04489759_101633 (A0A1G7JCY1)
  2 cob(II)alamin + reduced [electron-transfer flavoprotein] + 2 ATP = 2 adenosylcob(III)alamin + 2 triphosphate + oxidized [electron-transfer flavoprotein] + 3 H(+) [RHEA:28671]
  2 cob(II)yrinate a,c diamide + reduced [electron-transfer flavoprotein] + 2 ATP = 2 adenosylcob(III)yrinate a,c-diamide + 2 triphosphate + oxidized [electron-transfer flavoprotein] + 3 H(+) [RHEA:11528]
Step 5 of 7: adenosylcobinamide-phosphate guanylyltransferase (EC 2.7.7.62); adenosylcobinamide kinase (EC 2.7.1.156). Genes: SAMN04489759_11629 (A0A1G7YNP0)
  adenosylcob(III)inamide phosphate + GTP + H(+) = adenosylcob(III)inamide-GDP + diphosphate [RHEA:22712]
  adenosylcob(III)inamide + GTP = adenosylcob(III)inamide phosphate + GDP + H(+) [RHEA:15765]
  adenosylcob(III)inamide + ATP = adenosylcob(III)inamide phosphate + ADP + H(+) [RHEA:15769]
Step 7 of 7: adenosylcobinamide-GDP ribazoletransferase (EC 2.7.8.26). Genes: cobS (SAMN04489759_103123, A0A1G7NTT8)
  alpha-ribazole + adenosylcob(III)inamide-GDP = adenosylcob(III)alamin + GMP + H(+) [RHEA:16049]
  alpha-ribazole 5'-phosphate + adenosylcob(III)inamide-GDP = adenosylcob(III)alamin 5'-phosphate + GMP + H(+) [RHEA:23560]

Not placed at a step:
Other members. Genes: cobD (SAMN04489759_101234, A0A1G7HVK5), cobQ (SAMN04489759_10330, A0A1G7NI93), SAMN04489759_10461 (A0A1G7QGI5)
